Nitrogen metabolism - Aliarcobacter trophiarum
KEGG pathway atp00910
Organism: Aliarcobacter trophiarum (Prokaryotes > Bacteria > Campylobacterota > Aliarcobacter)
Projected from a reference pathway through KEGG orthologs, so not all of it need apply to this organism.
Class: Metabolism > Energy metabolism

Denitrification, nitrate => nitrogen (module M00529, complete in this genome)
(1) Nitrate <=> Nitrite. Nitrite + Acceptor + H2O <=> Nitrate + Reduced acceptor (R00798, EC 1.7.99.-). Catalysed by nitrate reductase (cytochrome): napA (ATR_1712); nitrate reductase (cytochrome), electron transfer subunit: napB (ATR_1715).
- Alternative to step 1: Nitrate => Nitrite. 2 Ferrocytochrome + Nitrate <=> 2 Ferricytochrome + Nitrite + H2O (R03071, EC 1.9.6.1). Catalysed by nitrate reductase (cytochrome): napA.
(2) Nitrite => Nitric oxide. Nitric oxide + H2O + Ferricytochrome c <=> Nitrite + Ferrocytochrome c + H+ (R00783, EC 1.7.2.1). Catalysed by nitrite reductase (NO-forming) / hydroxylamine reductase: ATR_0642. Alternatively: Nitric oxide + H2O + Oxidized azurin <=> Nitrite + Reduced azurin + H+ (R00785, EC 1.7.2.1). Catalysed by nitrite reductase (NO-forming) / hydroxylamine reductase: ATR_0642.
(3) Nitric oxide => Nitrous oxide. 2 Nitric oxide + 2 Ferrocytochrome c + 2 H+ <=> Nitrous oxide + 2 Ferricytochrome c + H2O (R00294, EC 1.7.2.5). Catalysed by nitric oxide reductase subunit C: ATR_0644; nitric oxide reductase subunit B: ATR_0643.
(4) Nitrous oxide => Nitrogen. Nitrogen + 2 Ferricytochrome c + H2O <=> Nitrous oxide + 2 Ferrocytochrome c + 2 H+ (R02804, EC 1.7.2.4). Catalysed by nitrous-oxide reductase: nosZ (ATR_0927).

Further reactions
- Ammonia => L-Glutamine. ATP + L-Glutamate + Ammonia <=> ADP + Orthophosphate + L-Glutamine (R00253, EC 6.3.1.2). Catalysed by glutamine synthetase: glnA (ATR_1450).
- L-Glutamate <=> Ammonia. L-Glutamate + NADP+ + H2O <=> 2-Oxoglutarate + Ammonia + NADPH + H+ (R00248, EC 1.4.1.4). Catalysed by glutamate dehydrogenase (NADP+): gdhA (ATR_0338).
- CO2 => HCO3-. HCO3- + H+ <=> CO2 + H2O (R10092, EC 4.2.1.1). Catalysed by carbonic anhydrase: canB (ATR_0182).
- Hydroxylamine => Ammonia. Ammonia + NAD+ + H2O <=> Hydroxylamine + NADH + H+ (R00143, EC 1.7.99.1). Catalysed by nitrite reductase (NO-forming) / hydroxylamine reductase: ATR_0642.
- 2-Nitropropane => Nitrite. Ethylnitronate + Oxygen + Reduced FMN <=> Acetaldehyde + Nitrite + FMN + H2O (R00025, EC 1.13.12.16). Catalysed by nitronate monooxygenase: npd (ATR_0477).

Modules complete in this genome
- Denitrification, nitrate => nitrogen (M00529)
